Chorismate biosynthesis in Botrytis hyacinthi

Class: Metabolic intermediate biosynthesis. Proteins placed by automatic annotation (unreviewed entries).

Sub-pathway: chorismate from D-erythrose 4-phosphate and phosphoenolpyruvate
Step 1 of 7: 3-deoxy-7-phosphoheptulonate synthase (EC 2.5.1.54). Genes: BHYA_0028g00270 (A0A4Z1GVP1)
  D-erythrose 4-phosphate + phosphoenolpyruvate + H2O = 7-phospho-2-dehydro-3-deoxy-D-arabino-heptonate + phosphate [RHEA:14717]
Step 6 of 7: 3-phosphoshikimate 1-carboxyvinyltransferase (EC 2.5.1.19); 3-dehydroquinate synthase (EC 4.2.3.4); 3-dehydroquinate dehydratase (EC 4.2.1.10); shikimate dehydrogenase (NADP(+)) (EC 1.1.1.25); shikimate kinase (EC 2.7.1.71). Genes: BHYA_0110g00280 (A0A4Z1GNB1)
  3-phosphoshikimate + phosphoenolpyruvate = 5-O-(1-carboxyvinyl)-3-phosphoshikimate + phosphate [RHEA:21256]
  7-phospho-2-dehydro-3-deoxy-D-arabino-heptonate = 3-dehydroquinate + phosphate [RHEA:21968]
  3-dehydroquinate = 3-dehydroshikimate + H2O [RHEA:21096]
  shikimate + NADP(+) = 3-dehydroshikimate + NADPH + H(+) [RHEA:17737]
  shikimate + ATP = 3-phosphoshikimate + ADP + H(+) [RHEA:13121]
Step 7 of 7: chorismate synthase (EC 4.2.3.5). Genes: BHYA_0244g00070 (A0A4Z1GDB7)
  5-O-(1-carboxyvinyl)-3-phosphoshikimate = chorismate + phosphate [RHEA:21020]
